A KEGG organism pathway
Organism: Sinirhodobacter sp. HNIBRBA609 (Prokaryotes > Bacteria > Alphaproteobacteria > Paenirhodobacter)
The steps and any description are KEGG's general ones. This genome's genes are matched to them by orthology.

## Genes
- rpsA (O5O51_05170): 30S ribosomal protein S1 [K02945]
- rpsB (O5O51_07690): 30S ribosomal protein S2 [K02967]
- rpsC (O5O51_02795): 30S ribosomal protein S3 [K02982]
- rpsD (O5O51_03590): 30S ribosomal protein S4 [K02986]
- rpsE (O5O51_02850): 30S ribosomal protein S5 [K02988]
- rpsF (O5O51_06660): 30S ribosomal protein S6 [K02990]
- rpsG (O5O51_02740): 30S ribosomal protein S7 [K02992]
- rpsH (O5O51_02835): 30S ribosomal protein S8 [K02994]
- rpsI (O5O51_04815): 30S ribosomal protein S9 [K02996]
- rpsJ (O5O51_02755): 30S ribosomal protein S10 [K02946]
- rpsK (O5O51_02885): 30S ribosomal protein S11 [K02948]
- rpsL (O5O51_02735): 30S ribosomal protein S12 [K02950]
- rpsM (O5O51_02880): 30S ribosomal protein S13 [K02952]
- rpsN (O5O51_02830): 30S ribosomal protein S14 [K02954]
- rpsO (O5O51_14705): 30S ribosomal protein S15 [K02956]
- rpsP (O5O51_01280): 30S ribosomal protein S16 [K02959]
- rpsQ (O5O51_02810): 30S ribosomal protein S17 [K02961]
- rpsR (O5O51_06665): 30S ribosomal protein S18 [K02963]
- rpsS (O5O51_02785): 30S ribosomal protein S19 [K02965]
- rpsT (O5O51_00865): 30S ribosomal protein S20 [K02968]
- rpsU (O5O51_02015): 30S ribosomal protein S21 [K02970]
- rplA (O5O51_02685): 50S ribosomal protein L1 [K02863]
- rplB (O5O51_02780): 50S ribosomal protein L2 [K02886]
- rplC (O5O51_02760): 50S ribosomal protein L3 [K02906]
- rplD (O5O51_02765): 50S ribosomal protein L4 [K02926]
- rplE (O5O51_02825): 50S ribosomal protein L5 [K02931]
- rplF (O5O51_02840): 50S ribosomal protein L6 [K02933]
- rplL (O5O51_02695): 50S ribosomal protein L7/L12 [K02935]
- rplI (O5O51_06670): 50S ribosomal protein L9 [K02939]
- rplJ (O5O51_02690): 50S ribosomal protein L10 [K02864]
- rplK (O5O51_02680): 50S ribosomal protein L11 [K02867]
- rplM (O5O51_04810): 50S ribosomal protein L13 [K02871]
- rplN (O5O51_02815): 50S ribosomal protein L14 [K02874]
- rplO (O5O51_02865): 50S ribosomal protein L15 [K02876]
- rplP (O5O51_02800): 50S ribosomal protein L16 [K02878]
- rplQ (O5O51_02895): 50S ribosomal protein L17 [K02879]
- rplR (O5O51_02845): 50S ribosomal protein L18 [K02881]
- rplS (O5O51_01260): 50S ribosomal protein L19 [K02884]
- rplT (O5O51_01765): 50S ribosomal protein L20 [K02887]
- rplU (O5O51_09085): 50S ribosomal protein L21 [K02888]
- rplV (O5O51_02790): 50S ribosomal protein L22 [K02890]
- O5O51_02770: 50S ribosomal protein L23 [K02892]
- rplX (O5O51_02820): 50S ribosomal protein L24 [K02895]
- O5O51_09410: 50S ribosomal protein L25/general stress protein Ctc [K02897]
- rpmA (O5O51_09080): 50S ribosomal protein L27 [K02899]
- rpmB (O5O51_13720): 50S ribosomal protein L28 [K02902]
- rpmC (O5O51_02805): 50S ribosomal protein L29 [K02904]
- rpmD (O5O51_02855): 50S ribosomal protein L30 [K02907]
- rpmE (O5O51_01255): 50S ribosomal protein L31 [K02909]
- rpmF (O5O51_09120): 50S ribosomal protein L32 [K02911]
- rpmG (O5O51_11710): 50S ribosomal protein L33 [K02913]
- rpmH (O5O51_13250): 50S ribosomal protein L34 [K02914]
- rpmI (O5O51_01760): 50S ribosomal protein L35 [K02916]
- ykgO (O5O51_14520): type B 50S ribosomal protein L36 [K02919]
- O5O51_04830: 16S ribosomal RNA [K01977]
- O5O51_14370: 16S ribosomal RNA [K01977]
- O5O51_15475: 16S ribosomal RNA [K01977]
- O5O51_04845: 23S ribosomal RNA [K01980]
- O5O51_14355: 23S ribosomal RNA [K01980]
- O5O51_15460: 23S ribosomal RNA [K01980]
- rrf (O5O51_04850): 5S ribosomal RNA [K01985]
- rrf (O5O51_14350): 5S ribosomal RNA [K01985]
- rrf (O5O51_15455): 5S ribosomal RNA [K01985]

The pathway described above: Ribosome - Sinirhodobacter sp. HNIBRBA609
KEGG pathway sinr03010
Class: Genetic Information Processing > Translation
